MapMan bin: Amino acid metabolism > biosynthesis > pyruvate family > pyruvate-derived amino acids > leucine > isopropylmalate isomerase heterodimer
Species: Tripterygium wilfordii
Database: MapMan bin assignment (PLAZA 5.0)
Identifier: 4.1.3.2.5.2
Parent bin: Amino acid metabolism > biosynthesis > pyruvate family > pyruvate-derived amino acids > leucine
Child terms with annotated genes: Amino acid metabolism > biosynthesis > pyruvate family > pyruvate-derived amino acids > leucine > isopropylmalate isomerase heterodimer > large subunit (2); Amino acid metabolism > biosynthesis > pyruvate family > pyruvate-derived amino acids > leucine > isopropylmalate isomerase heterodimer > small subunit (2)

Amino acid metabolism > biosynthesis > pyruvate family > pyruvate-derived amino acids > leucine > isopropylmalate isomerase heterodimer > large subunit (2):
TWI09G1061, TWI73G0266

Amino acid metabolism > biosynthesis > pyruvate family > pyruvate-derived amino acids > leucine > isopropylmalate isomerase heterodimer > small subunit (2):
- TWI60G0584
- TWI81G0703
